Phytohormone action > signalling peptides > CRP (cysteine-rich-peptide) category > GASA/GAST-peptide activity > GASA-precursor polypeptide
Phyllostachys edulis, MapMan bin assignment (PLAZA 5.0)

Identifier: 11.10.2.1.1
Parent bin: Phytohormone action > signalling peptides > CRP (cysteine-rich-peptide) category > GASA/GAST-peptide activity

Genes assigned to this bin (12):
PH02Gene05303, PH02Gene06781, PH02Gene10467, PH02Gene13073, PH02Gene16316, PH02Gene16364, PH02Gene18886, PH02Gene24148, PH02Gene28796, PH02Gene29170, PH02Gene34761, PH02Gene40016
